Photosynthesis > calvin cycle > phosphoribulokinase
Chondrus crispus, MapMan bin assignment (Mercator4 X4, Ensembl Plants 39)

Identifier: 1.2.11
Parent bin: Photosynthesis > calvin cycle

Genes assigned to this bin (1):
- CHC_T00008651001 (phosphoribulokinase)
